Protoporphyrin-IX biosynthesis in Paenibacillus psychroresistens

Class: Porphyrin-containing compound metabolism. Proteins placed by automatic annotation (unreviewed entries).

Sub-pathway: 5-aminolevulinate from L-glutamyl-tRNA(Glu)
Step 1 of 2: glutamyl-tRNA reductase (EC 1.2.1.70). Genes: hemA (EHS13_10950, A0A6B8RIE0)
  (S)-4-amino-5-oxopentanoate + tRNA(Glu) + NADP(+) = L-glutamyl-tRNA(Glu) + NADPH + H(+) [RHEA:12344]
Step 2 of 2: glutamate-1-semialdehyde 2,1-aminomutase (EC 5.4.3.8). Genes: hemL (EHS13_11035, A0A6B8RFZ0), hemL (EHS13_28580, A0A6B8RSY2)
  (S)-4-amino-5-oxopentanoate = 5-aminolevulinate [RHEA:14265]

Sub-pathway: coproporphyrinogen-III from 5-aminolevulinate
Step 1 of 4: porphobilinogen synthase (EC 4.2.1.24). Genes: hemB (EHS13_10975, A0A6B8RGS9)
  2 5-aminolevulinate = porphobilinogen + 2 H2O + H(+) [RHEA:24064]
Step 4 of 4: uroporphyrinogen decarboxylase (EC 4.1.1.37). Genes: hemE (EHS13_11015, A0A6B8RHI6)
  uroporphyrinogen III + 4 H(+) = coproporphyrinogen III + 4 CO2 [RHEA:19865]
